Organism: Gossypium raimondii

Inferred computationally, by protein orthology, from the curated rice pathway; names of forms and residue numbers follow that pathway's proteins.

Steps, following the curated links (steps without a link are placed after those that make their inputs):

Step 1. 4,4-dimethyl-5alpha-cholesta-8-en-3-beta-ol+O2+NAD(P)H->4alpha-hydroxymethyl-4beta-methyl-5alpha-cholesta-8-en-3beta-ol+H2O+NAD(P)+
4,4-dimethyl-5alpha-cholesta-8-en-3-beta-ol + O2 + NAD(P)H → 4alpha-hydroxymethyl-4beta-methyl-5alpha-cholesta-8-en-3beta-ol + H2O + NAD(P)+
Compartment: cytosol
Catalyst: Homologues of fatty acid hydroxylase (LOC_OS11G48020.1), C-4 methylsterol oxidase activity (EC 1.14.18.9)
Where:
  NAD(P)H = any of NADH, NADPH
  NAD(P)+ = any of NAD+, NADP+
  Homologues of fatty acid hydroxylase (LOC_OS11G48020.1) = any of LOC105788785, LOC105782837
Followed by: step 2

Step 2. 4alpha-hydroxymethyl-4beta-methyl-5alpha-cholesta-8-en-3beta-ol+O2+NAD(P)H->4alpha-formyl-4beta-methyl-5alpha-cholesta-8-en-3beta-ol+H2O+NAD(P)+
4alpha-hydroxymethyl-4beta-methyl-5alpha-cholesta-8-en-3beta-ol + O2 + NAD(P)H → 4alpha-formyl-4beta-methyl-5alpha-cholesta-8-en-3beta-ol + H2O + NAD(P)+
Compartment: cytosol
Catalyst: Homologues of fatty acid hydroxylase (LOC_OS11G48020.1), C-4 methylsterol oxidase activity (EC 1.14.18.9)
Followed by: step 3

Step 3. 4alpha-formyl-4beta-methyl-5alpha-cholesta-8-en-3beta-ol+O2+NAD(P)H->4alpha-carboxy-4beta-methyl-5alpha-cholesta-8-en-3beta-ol+H2O+NAD(P)+
4alpha-formyl-4beta-methyl-5alpha-cholesta-8-en-3beta-ol + O2 + NAD(P)H → 4alpha-carboxy-4beta-methyl-5alpha-cholesta-8-en-3beta-ol + H2O + NAD(P)+
Compartment: cytosol
Catalyst: Homologues of fatty acid hydroxylase (LOC_OS11G48020.1), C-4 methylsterol oxidase activity (EC 1.14.18.9)

Step 4. 4alpha-methyl-cholesta-8-enol+O2+NAD(P)H->4alpha-hydroxymethyl-5alpha-cholesta-8-en-3beta-ol+H2O+NAD(P)+
4alpha-methyl-cholesta-8-enol + O2 + NAD(P)H → 4alpha-hydroxymethyl-5alpha-cholesta-8-en-3beta-ol + H2O + NAD(P)+
Compartment: cytosol
Catalyst: Homologues of fatty acid hydroxylase (LOC_OS11G48020.1), C-4 methylsterol oxidase activity (EC 1.14.18.9)
Followed by: step 5

Step 5. 4alpha-hydroxymethyl-5alpha-cholesta-8-en-3beta-ol+O2+NAD(P)H->4alpha-formyl-5alpha-cholesta-8-en-3beta-ol+H2O+NAD(P)+
4alpha-hydroxymethyl-5alpha-cholesta-8-en-3beta-ol + O2 + NAD(P)H → 4alpha-formyl-5alpha-cholesta-8-en-3beta-ol + H2O + NAD(P)+
Compartment: cytosol
Catalyst: Homologues of fatty acid hydroxylase (LOC_OS11G48020.1), C-4 methylsterol oxidase activity (EC 1.14.18.9)
Followed by: step 6

Step 6. 4alpha-formyl-5alpha-cholesta-8-en-3beta-ol+O2+NAD(P)H->4alpha-carboxy-5alpha-cholesta-8-en-3beta-ol+H2O+NAD(P)+
4alpha-formyl-5alpha-cholesta-8-en-3beta-ol + O2 + NAD(P)H → 4alpha-carboxy-5alpha-cholesta-8-en-3beta-ol + H2O + NAD(P)+
Compartment: cytosol
Catalyst: Homologues of fatty acid hydroxylase (LOC_OS11G48020.1), C-4 methylsterol oxidase activity (EC 1.14.18.9)

Step 7. Farnesyl-diphosphate farnesyltransferase
FAPP → PPi + PSQPP
Compartment: cytosol
Catalyst: Homologues of squalene synthetase (LOC_OS07G10130.1), obsolete farnesyl-diphosphate farnesyltransferase activity (EC 2.5.1.21)
Where:
  FAPP = 2-trans,6-trans-farnesyl diphosphate(3-)
  PSQPP = presqualene diphosphate
  Homologues of squalene synthetase (LOC_OS07G10130.1) = any of LOC105772833, LOC105795347
Followed by: step 8

Step 8. presqualene diphosphate+NAD(P)H->squalene+NAD(P)++diphosphate
PSQPP + NAD(P)H → SQNE + NAD(P)+ + PPi
Compartment: cytosol
Catalyst: Homologues of squalene synthetase (LOC_OS07G10130.1), obsolete farnesyl-diphosphate farnesyltransferase activity (EC 2.5.1.21)
Where:
  SQNE = squalene

Step 9. zymostenol->lathosterol
ZSOL → lathosterol
Compartment: cytosol
Catalyst: LOC105798026, cholestenol delta-isomerase activity (EC 5.3.3.5)
Where:
  ZSOL = zymosterol
  lathosterol = 5alpha-cholest-7-en-3beta-ol

Participating genes (5): LOC105772833, LOC105782837, LOC105788785, LOC105795347, LOC105798026

Pathway: Cholesterol biosynthesis II (via 24,25-dihydrolanosterol)
Plant Reactome R-GRA-1119286; GO: obsolete cholesterol biosynthetic process via 24,25-dihydrolanosterol (GO:0033488)

Parent pathway: Fatty acid and lipid metabolism